Phenylalanine, tyrosine and tryptophan biosynthesis - Citrobacter pasteurii
KEGG pathway cpar00400
Organism: Citrobacter pasteurii (Prokaryotes > Bacteria > Enterobacteria > Citrobacter)
Projected from a reference pathway through KEGG orthologs, so not all of it need apply to this organism.
Class: Metabolism > Amino acid metabolism

Shikimate pathway, phosphoenolpyruvate + erythrose-4P => chorismate (module M00022, complete in this genome)
1) Phosphoenolpyruvate + D-Erythrose 4-phosphate => 2-Dehydro-3-deoxy-D-arabino-heptonate 7-phosphate. Phosphoenolpyruvate + D-Erythrose 4-phosphate + H2O <=> 2-Dehydro-3-deoxy-D-arabino-heptonate 7-phosphate + Orthophosphate (R01826, EC 2.5.1.54). Catalysed by 3-deoxy-7-phosphoheptulonate synthase: CUC49_03530, CUC49_06545, CUC49_13430.
2) 2-Dehydro-3-deoxy-D-arabino-heptonate 7-phosphate => 3-Dehydroquinate. 2-Dehydro-3-deoxy-D-arabino-heptonate 7-phosphate <=> 3-Dehydroquinate + Orthophosphate (R03083, EC 4.2.3.4). Catalysed by 3-dehydroquinate synthase: CUC49_17485.
3) 3-Dehydroquinate <=> 3-Dehydroshikimate. 3-Dehydroquinate <=> 3-Dehydroshikimate + H2O (R03084, EC 4.2.1.10). Catalysed by 3-dehydroquinate dehydratase I: CUC49_06600.
4) 3-Dehydroshikimate <=> Shikimate. Shikimate + NADP+ <=> 3-Dehydroshikimate + NADPH + H+ (R02413, EC 1.1.1.25, 1.1.1.282). Catalysed by shikimate dehydrogenase: CUC49_17070, CUC49_20775; quinate/shikimate dehydrogenase: CUC49_06605.
5) Shikimate => Shikimate 3-phosphate. ATP + Shikimate <=> ADP + Shikimate 3-phosphate (R02412, EC 2.7.1.71). Catalysed by shikimate kinase: CUC49_01650, CUC49_17490.
6) Shikimate 3-phosphate <=> 5-O-(1-Carboxyvinyl)-3-phosphoshikimate. Phosphoenolpyruvate + Shikimate 3-phosphate <=> Orthophosphate + 5-O-(1-Carboxyvinyl)-3-phosphoshikimate (R03460, EC 2.5.1.19). Catalysed by 3-phosphoshikimate 1-carboxyvinyltransferase: aroA (CUC49_04260).
7) 5-O-(1-Carboxyvinyl)-3-phosphoshikimate => Chorismate. 5-O-(1-Carboxyvinyl)-3-phosphoshikimate <=> Chorismate + Orthophosphate (R01714, EC 4.2.3.5). Catalysed by chorismate synthase: CUC49_12165.

Tryptophan biosynthesis, chorismate => tryptophan (module M00023, complete in this genome)
1) Chorismate => Anthranilate. Chorismate + Ammonia <=> Anthranilate + Pyruvate + H2O (R00985, EC 4.1.3.27). Catalysed by anthranilate synthase component I: CUC49_08900; anthranilate synthase/phosphoribosyltransferase: CUC49_08905. Alternatively: Chorismate + L-Glutamine <=> Anthranilate + Pyruvate + L-Glutamate (R00986, EC 4.1.3.27). Catalysed by anthranilate synthase component I: CUC49_08900; anthranilate synthase/phosphoribosyltransferase: CUC49_08905.
2) Anthranilate <=> N-(5-Phospho-D-ribosyl)anthranilate. N-(5-Phospho-D-ribosyl)anthranilate + Diphosphate <=> Anthranilate + 5-Phospho-alpha-D-ribose 1-diphosphate (R01073, EC 2.4.2.18). Catalysed by anthranilate synthase/phosphoribosyltransferase: CUC49_08905.
3) N-(5-Phospho-D-ribosyl)anthranilate <=> 1-(2-Carboxyphenylamino)-1-deoxy-D-ribulose 5-phosphate (R03509, EC 5.3.1.24). Catalysed by indole-3-glycerol phosphate synthase / phosphoribosylanthranilate isomerase: CUC49_08910.
4) 1-(2-Carboxyphenylamino)-1-deoxy-D-ribulose 5-phosphate <=> Indoleglycerol phosphate. 1-(2-Carboxyphenylamino)-1-deoxy-D-ribulose 5-phosphate <=> Indoleglycerol phosphate + CO2 + H2O (R03508, EC 4.1.1.48). Catalysed by indole-3-glycerol phosphate synthase / phosphoribosylanthranilate isomerase: CUC49_08910.
5) Indoleglycerol phosphate <=> L-Tryptophan. L-Serine + Indoleglycerol phosphate <=> L-Tryptophan + D-Glyceraldehyde 3-phosphate + H2O (R02722, EC 4.2.1.20). Catalysed by tryptophan synthase alpha chain: CUC49_08920; tryptophan synthase beta chain: trpB (CUC49_08915).

Phenylalanine biosynthesis, chorismate => phenylpyruvate => phenylalanine (module M00024, complete in this genome)
1) Chorismate <=> Prephenate (R01715, EC 5.4.99.5). Catalysed by chorismate mutase / prephenate dehydratase: CUC49_13420; chorismate mutase / prephenate dehydrogenase: tyrA (CUC49_13425).
2) Prephenate => Phenylpyruvate. Prephenate <=> Phenylpyruvate + H2O + CO2 (R01373, EC 4.2.1.51). Catalysed by chorismate mutase / prephenate dehydratase: CUC49_13420.
3) Phenylpyruvate <=> L-Phenylalanine. L-Phenylalanine + 2-Oxoglutarate <=> Phenylpyruvate + L-Glutamate (R00694, EC 2.6.1.1, 2.6.1.57, 2.6.1.9). Catalysed by aspartate aminotransferase: CUC49_04375; histidinol-phosphate aminotransferase: CUC49_05250; aromatic-amino-acid transaminase: CUC49_20990.

Tyrosine biosynthesis, chorismate => HPP => tyrosine (module M00025, complete in this genome)
1) Chorismate <=> Prephenate. Reaction R01715 (CUC49_13420, tyrA), as in step 1 of module M00024.
2) Prephenate <=> 3-(4-Hydroxyphenyl)pyruvate. Prephenate + NAD+ <=> 3-(4-Hydroxyphenyl)pyruvate + CO2 + NADH + H+ (R01728, EC 1.3.1.12). Catalysed by chorismate mutase / prephenate dehydrogenase: tyrA.
3) 3-(4-Hydroxyphenyl)pyruvate <=> L-Tyrosine. L-Tyrosine + 2-Oxoglutarate <=> 3-(4-Hydroxyphenyl)pyruvate + L-Glutamate (R00734, EC 2.6.1.1, 2.6.1.57, 2.6.1.9). Catalysed by aspartate aminotransferase: CUC49_04375; histidinol-phosphate aminotransferase: CUC49_05250; aromatic-amino-acid transaminase: CUC49_20990.

Further reactions
- Prephenate => L-Arogenate. Oxaloacetate + L-Arogenate <=> L-Aspartate + Prephenate (R01731, EC 2.6.1.57). Catalysed by aromatic-amino-acid transaminase: CUC49_20990.
- L-Arogenate => L-Phenylalanine. L-Arogenate <=> L-Phenylalanine + H2O + CO2 (R00691, EC 4.2.1.51). Catalysed by chorismate mutase / prephenate dehydratase: CUC49_13420.
- Shikimate <=> 3-Dehydroshikimate. Shikimate + NAD+ <=> 3-Dehydroshikimate + NADH + H+ (R06847, EC 1.1.1.282). Catalysed by quinate/shikimate dehydrogenase: CUC49_06605.
- Indoleglycerol phosphate <=> Indole. Indoleglycerol phosphate <=> Indole + D-Glyceraldehyde 3-phosphate (R02340, EC 4.2.1.20). Catalysed by tryptophan synthase alpha chain: CUC49_08920; tryptophan synthase beta chain: trpB.
- Indole => L-Tryptophan. L-Serine + Indole <=> L-Tryptophan + H2O (R00674, EC 4.2.1.20). Catalysed by tryptophan synthase alpha chain: CUC49_08920; tryptophan synthase beta chain: trpB.
- Quinate <=> 3-Dehydroquinate. Quinate + NAD+ <=> 3-Dehydroquinate + NADH + H+ (R01872, EC 1.1.1.282). Catalysed by quinate/shikimate dehydrogenase: CUC49_06605.
- Quinate <=> 3-Dehydroquinate. Quinate + NADP+ <=> 3-Dehydroquinate + NADPH + H+ (R06846, EC 1.1.1.282). Catalysed by quinate/shikimate dehydrogenase: CUC49_06605.

Modules complete in this genome
- Shikimate pathway, phosphoenolpyruvate + erythrose-4P => chorismate (M00022)
- Tryptophan biosynthesis, chorismate => tryptophan (M00023)
- Phenylalanine biosynthesis, chorismate => phenylpyruvate => phenylalanine (M00024)
- Tyrosine biosynthesis, chorismate => HPP => tyrosine (M00025)
